Protoporphyrin-IX biosynthesis in Marinomonas ushuaiensis DSM 15871

Class: Porphyrin-containing compound metabolism. Proteins placed by automatic annotation (unreviewed entries).

Sub-pathway: 5-aminolevulinate from L-glutamyl-tRNA(Glu)
Step 1 of 2: glutamyl-tRNA reductase (EC 1.2.1.70). Genes: hemA (MUS1_08430, X7E0C4)
  (S)-4-amino-5-oxopentanoate + tRNA(Glu) + NADP(+) = L-glutamyl-tRNA(Glu) + NADPH + H(+) [RHEA:12344]
Step 2 of 2: glutamate-1-semialdehyde 2,1-aminomutase (EC 5.4.3.8). Genes: hemL (MUS1_14335, X7E4F4)
  (S)-4-amino-5-oxopentanoate = 5-aminolevulinate [RHEA:14265]

Sub-pathway: coproporphyrinogen-III from 5-aminolevulinate
Step 1 of 4: porphobilinogen synthase (EC 4.2.1.24). Genes: MUS1_15105 (X7E3B4)
  2 5-aminolevulinate = porphobilinogen + 2 H2O + H(+) [RHEA:24064]
Step 2 of 4: hydroxymethylbilane synthase (EC 2.5.1.61). Genes: hemC (MUS1_08480, X7E2W9)
  4 porphobilinogen + H2O = hydroxymethylbilane + 4 NH4(+) [RHEA:13185]
Step 3 of 4: uroporphyrinogen-III synthase (EC 4.2.1.75). Genes: MUS1_08475 (X7E0P0)
  hydroxymethylbilane = uroporphyrinogen III + H2O [RHEA:18965]
Step 4 of 4: uroporphyrinogen decarboxylase (EC 4.1.1.37). Genes: hemE (MUS1_13635, X7E408)
  uroporphyrinogen III + 4 H(+) = coproporphyrinogen III + 4 CO2 [RHEA:19865]

Sub-pathway: protoporphyrinogen-IX from coproporphyrinogen-III (AdoMet route)
Step 1 of 1: coproporphyrinogen dehydrogenase (EC 1.3.98.3). Genes: MUS1_09385 (X7E8L5)
  coproporphyrinogen III + 2 S-adenosyl-L-methionine = protoporphyrinogen IX + 2 5'-deoxyadenosine + 2 L-methionine + 2 CO2 [RHEA:15425]

Sub-pathway: protoporphyrinogen-IX from coproporphyrinogen-III (O2 route)
Step 1 of 1: coproporphyrinogen oxidase (EC 1.3.3.3). Genes: hemF (MUS1_00910, X7EAP2)
  coproporphyrinogen III + O2 + 2 H(+) = protoporphyrinogen IX + 2 CO2 + 2 H2O [RHEA:18257]

Sub-pathway: protoporphyrin-IX from protoporphyrinogen-IX
Step 1 of 1: protoporphyrinogen IX dehydrogenase (quinone) (EC 1.3.5.3). Genes: hemG (MUS1_10960, X7E5G9)
  protoporphyrinogen IX + 3 a quinone = protoporphyrin IX + 3 a quinol [RHEA:65032]
  protoporphyrinogen IX + 3 a menaquinone = protoporphyrin IX + 3 a menaquinol [RHEA:27409]
  protoporphyrinogen IX + 3 a ubiquinone = protoporphyrin IX + 3 a ubiquinol [RHEA:63936]
